# Protein processing in endoplasmic reticulum - Leptospira milleri
KEGG pathway lmil04141
Organism: Leptospira milleri (Prokaryotes > Bacteria > Spirochaetota > Leptospira)
Genes are placed on KEGG's reference pathway by orthology. The organism may not use every step.
Only part of this genome's gene assignments is listed here.
Class: Genetic Information Processing > Folding, sorting and degradation

## Genes
htpG (AB3N58_16165): molecular chaperone HtpG [K04079]
